Organism: Zea mays
Source: MapMan bin assignment (PLAZA 5.0)

ATPase components (13):
- LOC100272769 (uncharacterized LOC100272769)
- LOC100273032 (26S protease regulatory subunit 8 homolog B)
- LOC100273594 (uncharacterized LOC100273594)
- LOC100274064 (uncharacterized LOC100274064)
- LOC100274445 (uncharacterized LOC100274445)
- LOC100274559 (26S protease regulatory subunit 6A homolog A)
- LOC100279843 (26S protease regulatory subunit 4)
- LOC100282100 (26S protease regulatory subunit S10B)
- LOC100284233 (26S protease regulatory subunit 6B-like protein)
- LOC100383510 (26S protease regulatory subunit S10B homolog B)
- LOC542160 (26S proteasome regulatory complex ATPase RPT3)
- Zm00001eb111910
- Zm00001eb331470

Non-ATPase components (33):
LOC100282303 LOC100384330 Zm00001eb364990 LOC103654920 LOC103627906 LOC100193485 Zm00001eb339840 LOC100282792 LOC103642042 LOC100382965 LOC100192879 LOC100276453 LOC100217166 LOC100282470 LOC100283005 LOC111589223 LOC103645964 LOC100274928 LOC100382103 LOC103655818 LOC103649975 Zm00001eb072590 LOC100272940 LOC100274443 LOC100284700
LOC100283395 LOC100382157 LOC100281651 LOC100285832 LOC100283637 Zm00001eb219280 LOC118472287 LOC100282612

MapMan bin: Protein homeostasis > ubiquitin-proteasome system > 26S proteasome > 19S regulatory particle
Identifier: 19.2.5.2
Parent bin: Protein homeostasis > ubiquitin-proteasome system > 26S proteasome
Child terms with annotated genes: Protein homeostasis > ubiquitin-proteasome system > 26S proteasome > 19S regulatory particle > ATPase components (13); Protein homeostasis > ubiquitin-proteasome system > 26S proteasome > 19S regulatory particle > non-ATPase components (33)
